tRNA processing in Fragilariopsis cylindrus
Subsystem of 16bestgem Fragilariopsis cylindrus, a genome-scale metabolic model of Fragilariopsis cylindrus. It holds 4 reactions and 13 genes.

reaction | equation | compartment | EC | gene rule | PMID
5'-exoribonuclease (misleading) | a tRNA precursor with a 5' extension and a long 3' trailer + H2O => a tRNA precursor with a 5' extension + a ribonucleoside 5'-monophosphate | cytosol | - | (FRACYDRAFT_262325 and FRACYDRAFT_235427) or (FRACYDRAFT_262325) | -
RXN0-6480 | a tRNA precursor with a 5' extension + H2O => an uncharged tRNA + a tRNA fragment | cytosol | - | (FRACYDRAFT_192476) or (FRACYDRAFT_234872) or (FRACYDRAFT_187452) or (FRACYDRAFT_248149) or (FRACYDRAFT_275665) or (FRACYDRAFT_212988) or (FRACYDRAFT_187292 and FRACYDRAFT_269183 and FRACYDRAFT_225946) or (FRACYDRAFT_226647) or (FRACYDRAFT_245040) | -
RXN0-6479 | a tRNA precursor with a 5' extension and a long 3' trailer + H2O => a tRNA precursor with a 5' extension and a short 3' extension + a nucleoside 5'-monophosphate | cytosol | - | (FRACYDRAFT_262325 and FRACYDRAFT_235427) or (FRACYDRAFT_262325) | -
RNase P | a tRNA precursor with a 5' extension and a short 3' extension + H2O => a tRNA precursor with a short 3' extension + a tRNA fragment | cytosol | - | (FRACYDRAFT_248149) or (FRACYDRAFT_212988) or (FRACYDRAFT_234872) or (FRACYDRAFT_187452) or (FRACYDRAFT_275665) or (FRACYDRAFT_192476) or (FRACYDRAFT_226647) or (FRACYDRAFT_245040) or (FRACYDRAFT_187292 and FRACYDRAFT_269183 and FRACYDRAFT_225946) | -